One subsystem of EMBL GEMs Eubacterium nodatum ATCC 33099, a genome-scale metabolic model of Eubacterium nodatum ATCC 33099: 5 reactions and 2 genes.
The model file names no subsystems; reactions are grouped by the subsystem or pathway that their identifiers have in BiGG, VMH, KEGG or MetaCyc, so a group may be only a fragment of its pathway.

1. Isocitrate lyase, EC 4.1.3.1
   Isocitrate -> Glyoxylate + Succinate  (cytosol)

2. Malic enzyme (NAD), EC 1.1.1.39
   L-Malate + NAD+ -> CO2 + NADH + Pyruvate  (cytosol)
   Genes: WP_034821453.1

3. Malic enzyme (NADP), EC 1.1.1.40
   L-Malate + NADP+ -> CO2 + NADPH + Pyruvate  (cytosol)
   Genes: WP_034821453.1

4. Inorganic diphosphatase, EC 3.6.1.1
   H2O + Diphosphate -> H+ + 2 Phosphate  (cytosol)
   Genes: WP_034820321.1

5. Inorganic triphosphatase, EC 3.6.1.25
   H2O + Inorganic triphosphate -> H+ + Phosphate + Diphosphate  (cytosol)
   Genes: WP_034820321.1

Genes: WP_034821453.1, WP_034820321.1

Subsystem: Anaplerotic Reactions